Menaquinone biosynthesis in endosymbiont of Bathymodiolus septemdierum str. Myojin knoll

Class: Quinol/quinone metabolism. Proteins placed by automatic annotation (unreviewed entries).

Sub-pathway: menaquinol from 1,4-dihydroxy-2-naphthoate
Step 2 of 2: demethylmenaquinone methyltransferase (EC 2.1.1.163); 2-methoxy-6-polyprenyl-1,4-benzoquinol methylase (EC 2.1.1.201). Genes: ubiE (BSEPE_1462, A0A0P0UTY7)
  a 2-demethylmenaquinol + S-adenosyl-L-methionine = a menaquinol + S-adenosyl-L-homocysteine + H(+) [RHEA:42640]
  a 2-methoxy-6-(all-trans-polyprenyl)benzene-1,4-diol + S-adenosyl-L-methionine = a 5-methoxy-2-methyl-3-(all-trans-polyprenyl)benzene-1,4-diol + S-adenosyl-L-homocysteine + H(+) [RHEA:28286]
